Organism: Leptonema illini DSM 21528. Proteins placed by automatic annotation (unreviewed entries).

Sub-pathway: 2-hydroxy-3-oxobutyl phosphate from D-ribulose 5-phosphate
Step 1 of 1: 3,4-dihydroxy-2-butanone-4-phosphate synthase (EC 4.1.99.12); GTP cyclohydrolase II (EC 3.5.4.25). Genes: ribBA (Lepil_1789, H2CD02)
  D-ribulose 5-phosphate = (2S)-2-hydroxy-3-oxobutyl phosphate + formate + H(+) [RHEA:18457]
  GTP + 4 H2O = 2,5-diamino-6-hydroxy-4-(5-phosphoribosylamino)-pyrimidine + formate + 2 phosphate + 3 H(+) [RHEA:23704]

Sub-pathway: riboflavin from 2-hydroxy-3-oxobutyl phosphate and 5-amino-6-(D-ribitylamino)uracil
Step 1 of 2: 6,7-dimethyl-8-ribityllumazine synthase (EC 2.5.1.78). Genes: ribH (Lepil_3785, H2CAR0)
  (2S)-2-hydroxy-3-oxobutyl phosphate + 5-amino-6-(D-ribitylamino)uracil = 6,7-dimethyl-8-(1-D-ribityl)lumazine + phosphate + 2 H2O + H(+) [RHEA:26152]

Pathway: riboflavin biosynthesis (cofactor biosynthesis) in Leptonema illini DSM 21528.
